One subsystem of Path2Models BMID000000141735, a genome-scale metabolic model of Theileria annulata strain Ankara: 16 reactions and 10 genes.
The model assigns no subsystems; reactions are grouped by the KEGG pathway of their KEGG reaction, so a group may be only a fragment of its pathway. Arrows are two-way because the pipeline did not curate directions.

1. N-Acetyl-D-glucosamine 1-phosphate 1,6-phosphomutase, EC 5.4.2.3
   N-acetyl-D-glucosamine 6-phosphate ⇌ N-acetyl-alpha-D-glucosamine 1-phosphate(2-)  (intracellular)
   Genes: TA15865
   KEGG R08193

2. UTP:N-acetyl-alpha-D-glucosamine-1-phosphate uridylyltransferase, EC 2.7.7.23
   H(+) + diphosphate(3-) + UDP-N-acetyl-alpha-D-glucosamine(2-) ⇌ H(+) + UTP (3-) + N-acetyl-alpha-D-glucosamine 1-phosphate(2-)  (intracellular)
   Genes: TA20605
   KEGG R00416

3. NADH:ferricytochrome-b5 oxidoreductase, EC 1.6.2.2
   2 ferrocytochrome b5 + NAD(+) ⇌ NADH(2-) + 2 ferricytochrome b5  (intracellular)
   Genes: TA13765
   KEGG R00100

4. alpha-D-Glucose 6-phosphate ketol-isomerase, EC 5.3.1.9
   beta-D-fructofuranose 6-phosphate(2-) ⇌ alpha-D-glucose 6-phosphate(2-)  (intracellular)
   Genes: TA04045
   KEGG R02740

5. ATP:alpha-D-glucose 6-phosphotransferase, EC 2.7.1.1, 2.7.1.2
   H(+) + alpha-D-glucose 6-phosphate(2-) + ADP ⇌ ATP + alpha-D-glucose  (intracellular)
   Genes: TA19800 or TA19810
   KEGG R01786

6. Polyphosphate:D-glucose 6-phosphotransferase, EC 2.7.1.63
   an oligophosphate + alpha-D-glucose ⇌ an oligophosphate + alpha-D-glucose 6-phosphate(2-)  (intracellular)
   Genes: TA19800 or TA19810
   KEGG R02189

7. ATP:D-mannose 6-phosphotransferase, EC 2.7.1.1, 2.7.1.7
   H(+) + D-mannopyranose 6-phosphate(2-) + ADP ⇌ D-mannopyranose + ATP  (intracellular)
   Genes: TA19800 or TA19810
   KEGG R01326

8. Protein-N(pai)-phosphohistidine:sugar N(pai)-phosphotransferase, EC 2.7.1.69
   2 H(+) + D-mannopyranose 6-phosphate(2-) + Protein histidine ⇌ D-mannopyranose + Protein N(pi)-phospho-L-histidine  (intracellular)
   Genes: TA19800 or TA19810
   KEGG R02630

9. ATP:D-fructose 6-phosphotransferase, EC 2.7.1.1, 2.7.1.4
   H(+) + ADP + beta-D-fructofuranose 6-phosphate(2-) ⇌ beta-D-fructofuranose + ATP  (intracellular)
   Genes: TA19800 or TA19810
   KEGG R00760, R00867

10. D-mannose-6-phosphate aldose-ketose-isomerase, EC 5.3.1.8
   beta-D-fructofuranose 6-phosphate(2-) ⇌ D-mannopyranose 6-phosphate(2-)  (intracellular)
   Genes: TA11125
   KEGG R00772, R01819

11. D-mannose 6-phosphate 1,6-phosphomutase, EC 5.4.2.8
   alpha-D-mannose 1-phosphate(2-) ⇌ D-mannopyranose 6-phosphate(2-)  (intracellular)
   Genes: TA07020
   KEGG R01818

12. GTP:alpha-D-mannose-1-phosphate guanylyltransferase, EC 2.7.7.13
   H(+) + GTP + alpha-D-mannose 1-phosphate(2-) ⇌ diphosphate(3-) + GDP-alpha-D-mannose  (intracellular)
   Genes: TA14300
   KEGG R00885

13. GDP:D-mannose-1-phosphate guanylyltransferase, EC 2.7.7.22
   H(+) + GDP-alpha-D-mannose + phosphate ⇌ H(+) + GDP(2-) + alpha-D-mannose 1-phosphate(2-)  (intracellular)
   Genes: TA14300
   KEGG R00883

14. L-glutamine:D-fructose-6-phosphate isomerase (deaminating), EC 2.6.1.16
   L-glutamine zwitterion + beta-D-fructofuranose 6-phosphate(2-) ⇌ 2-ammonio-2-deoxy-D-glucopyranose 6-phosphate(1-) + L-glutamate  (intracellular)
   Genes: TA15930
   KEGG R00768

15. ATP:D-glucosamine 6-phosphotransferase, EC 2.7.1.1, 2.7.1.59, 2.7.1.8
   H(+) + 2-ammonio-2-deoxy-D-glucopyranose 6-phosphate(1-) + ADP ⇌ ATP + 2-ammonio-2-deoxy-D-glucopyranose  (intracellular)
   Genes: TA19800 or TA19810
   KEGG R01961

16. D-glucosamine-6-phosphate aminohydrolase (ketol isomerizing), EC 3.5.99.6
   H2O + 2-ammonio-2-deoxy-D-glucopyranose 6-phosphate(1-) ⇌ NH4(+) + beta-D-fructofuranose 6-phosphate(2-)  (intracellular)
   Genes: TA15930
   KEGG R00765

Subsystem: Amino sugar and nucleotide sugar metabolism